# Cagra.0084s0014 targets

Organism: Capsella grandiflora
Source: PlantRegMap
Method: promoter motif matches that lie in conserved elements or pass the FunTFBS conservation filter

Targets with a functional binding site (FunTFBS) (21):
Cagra.0154s0031 Cagra.0179s0012 Cagra.0248s0037 Cagra.0342s0026 Cagra.0427s0010 Cagra.0906s0004 Cagra.0926s0013 Cagra.10840s0006 Cagra.1225s0113 Cagra.1305s0023 Cagra.1968s0002 Cagra.2129s0015 Cagra.2179s0036 Cagra.2243s0003 Cagra.2438s0015 Cagra.2519s0019 Cagra.2622s0047 Cagra.5641s0012 Cagra.6207s0002 Cagra.7220s0003 Cagra.9217s0016

Targets with a motif in a conserved element (47):
Cagra.0027s0005 Cagra.0050s0021 Cagra.0084s0028 Cagra.0084s0087 Cagra.0084s0088 Cagra.0133s0007 Cagra.0133s0008 Cagra.0157s0007 Cagra.0342s0036 Cagra.0542s0031 Cagra.0558s0010 Cagra.0684s0008 Cagra.0684s0009 Cagra.0753s0012 Cagra.0812s0027 Cagra.0839s0006 Cagra.0909s0012 Cagra.1062s0048 Cagra.1148s0010 Cagra.12117s0009 Cagra.14026s0004 Cagra.15036s0035 Cagra.15036s0042 Cagra.1549s0005 Cagra.1629s0049
Cagra.1642s0051 Cagra.1642s0099 Cagra.1671s0273 Cagra.1671s0274 Cagra.1681s0013 Cagra.1695s0011 Cagra.1757s0023 Cagra.2098s0069 Cagra.21883s0004 Cagra.2231s0014 Cagra.2346s0002 Cagra.2495s0015 Cagra.3055s0010 Cagra.3706s0061 Cagra.4085s0001 Cagra.4290s0007 Cagra.5120s0003 Cagra.5742s0012 Cagra.6186s0001 Cagra.6677s0007 Cagra.6943s0020 Cagra.7254s0018
